A KEGG organism pathway
Organism: Candidatus Nanohalococcus occultus (Prokaryotes > Archaea > Nanohalarchaeota > Nanohalococcus)
Genes are placed on KEGG's reference pathway by orthology. The organism may not use every step.
Only part of this genome's gene assignments is listed here.

## Reactions
- D-Glucose 1-phosphate => dTDP-glucose. dTTP + D-Glucose 1-phosphate <=> Diphosphate + dTDP-glucose (R02328, EC 2.7.7.24). Catalysed by glucose-1-phosphate thymidylyltransferase: gcd1 (SVXNc_0321); UDP-N-acetylglucosamine diphosphorylase / glucose-1-phosphate thymidylyltransferase / UDP-N-acetylgalactosamine diphosphorylase / glucosamine-1-phosphate N-acetyltransferase / galactosamine-1-phosphate N-acetyltransferase: gcd1-2 (SVXNc_0559), gcd1-3 (SVXNc_0561).

The pathway described above: Acarbose and validamycin biosynthesis - Candidatus Nanohalococcus occultus
KEGG pathway nocc00525
Class: Metabolism > Biosynthesis of other secondary metabolites
